KDO(2)-lipid A biosynthesis in Sagittula stellata E-37

Class: Glycolipid biosynthesis. Proteins placed by automatic annotation (unreviewed entries).

Other members. Genes: acpP (SSE37_08248, A3JZ81)
